Organism: Massilia cavernae. Proteins placed by automatic annotation (unreviewed entries).

Sub-pathway: L-cysteine from L-serine
Step 2 of 2: cysteine synthase (EC 2.5.1.47). Genes: cysK (D3872_14145, A0A418XS56), cysM (D3872_04050, A0A418Y6V3)
  O-acetyl-L-serine + hydrogen sulfide = L-cysteine + acetate [RHEA:14829]

Pathway: L-cysteine biosynthesis (amino-acid biosynthesis) in Massilia cavernae.
